Arginine and proline metabolism in Citrobacter amalonaticus FDAARGOS 122
Subsystem of AGORA2 Citrobacter amalonaticus FDAARGOS 122, a genome-scale metabolic model of Citrobacter amalonaticus FDAARGOS 122, version 2.01. It holds 36 reactions and 42 genes.

reaction | equation | compartment | EC | gene rule | PMID
5-deoxyadenosine nuclosidase | 5-Deoxyadenosine + H2O => 5-deoxyribose + Adenine | cytosol | - | - | -
acetylglutamate kinase | N-acetyl-L-glutamate(2-) + ATP => N-acetyl-L-gamma-glutamyl phosphate(3-) + ADP | cytosol | 2.7.2.8 | Citrobacter_amalonaticus_FDAARGOS_122__.RAST.CDS.1454 | -
Trans-aconitate methyltransferase | trans-Aconitate + S-Adenosyl-L-methionine => E-3-carboxy-2-pentenedioate 6-methyl ester + S-Adenosyl-L-homocysteine | cytosol | 2.1.1.144 | Citrobacter_amalonaticus_FDAARGOS_122__.RAST.CDS.4031 | -
acetylornithine transaminase | N(2)-acetyl-L-ornithine + 2-Oxoglutarate <=> 2-acetamido-5-oxopentanoate + L-glutamate | cytosol | 2.6.1.11 | Citrobacter_amalonaticus_FDAARGOS_122__.RAST.CDS.2099 | -
glutamate 5-kinase | ATP + L-glutamate => ADP + L-Glutamate 5-phosphate | cytosol | 2.7.2.11 | Citrobacter_amalonaticus_FDAARGOS_122__.RAST.CDS.2722 | -
Glutamate-5-semialdehyde dehydrogenase, reversible | L-Glutamate 5-phosphate + H+ + NADPH <=> L-Glutamate 5-semialdehyde + NADP+ + phosphate | cytosol | 1.2.1.41 | Citrobacter_amalonaticus_FDAARGOS_122__.RAST.CDS.2723 | -
Adenosylmethionine Decarboxylase | S-Adenosyl-L-methionine + H+ => S-Adenosylmethioninamine + CO2 | cytosol | 4.1.1.50 | Citrobacter_amalonaticus_FDAARGOS_122__.RAST.CDS.2622 | -
allophanate hydrolase | Allophanate + H2O + 3 H+ => 2 CO2 + 2 Ammonium | cytosol | 3.5.1.54 | Citrobacter_amalonaticus_FDAARGOS_122__.RAST.CDS.3174 and Citrobacter_amalonaticus_FDAARGOS_122__.RAST.CDS.3175 | -
amidase | 4-Guanidinobutanamide + H2O => 4-Guanidinobutanoate + Ammonium | cytosol | 3.5.1.4 | Citrobacter_amalonaticus_FDAARGOS_122__.RAST.CDS.2708 | -
amidase | H2O + 2-Phenylacetamide => Ammonium + phenylacetate | cytosol | 3.5.1.4 | Citrobacter_amalonaticus_FDAARGOS_122__.RAST.CDS.2708 | -
amidase | Acetamide + H2O => Acetate + Ammonium | cytosol | 3.5.1.4 | Citrobacter_amalonaticus_FDAARGOS_122__.RAST.CDS.2708 | -
amidase | Acrylamide + H2O => acrylate + Ammonium | cytosol | 3.5.1.4 | Citrobacter_amalonaticus_FDAARGOS_122__.RAST.CDS.2708 | -
Arginine deiminase | L-arginine + H2O => L-citrulline + Ammonium | cytosol | 3.5.3.6 | Citrobacter_amalonaticus_FDAARGOS_122__.RAST.CDS.1106 | -
arginine decarboxylase | L-arginine + H+ => agmatinium(2+) + CO2 | cytosol | 4.1.1.19 | Citrobacter_amalonaticus_FDAARGOS_122__.RAST.CDS.1286 or Citrobacter_amalonaticus_FDAARGOS_122__.RAST.CDS.2465 | -
agmatinase | agmatinium(2+) + H2O => Putrescine + Urea | cytosol | 3.5.3.11 | Citrobacter_amalonaticus_FDAARGOS_122__.RAST.CDS.2466 | -
Putrescine Transaminase | 2-Oxoglutarate + Putrescine => 4-Aminobutanal + L-glutamate | cytosol | 2.6.1.29 | Citrobacter_amalonaticus_FDAARGOS_122__.RAST.CDS.2346 | -
urease | H2O + 2 H+ + Urea => CO2 + 2 Ammonium | cytosol | 3.5.1.5 | (Citrobacter_amalonaticus_FDAARGOS_122__.RAST.CDS.2361 and Citrobacter_amalonaticus_FDAARGOS_122__.RAST.CDS.2360 and Citrobacter_amalonaticus_FDAARGOS_122__.RAST.CDS.2362) or (Citrobacter_amalonaticus_FDAARGOS_122__.RAST.CDS.2357 and Citrobacter_amalonaticus_FDAARGOS_122__.RAST.CDS.2363 and Citrobacter_amalonaticus_FDAARGOS_122__.RAST.CDS.2359 and Citrobacter_amalonaticus_FDAARGOS_122__.RAST.CDS.2358) | -
Arginine succinyltransferase | L-arginine + Succinyl-CoA => CoA + H+ + N2-Succinyl-L-arginine | cytosol | 2.3.1.109 | Citrobacter_amalonaticus_FDAARGOS_122__.RAST.CDS.3796 | -
Succinylarginine dihydrolase | 2 H2O + 2 H+ + N2-Succinyl-L-arginine => CO2 + 2 Ammonium + N2-Succinyl-L-ornithine | cytosol | 2.6.1.69 | Citrobacter_amalonaticus_FDAARGOS_122__.RAST.CDS.3798 | -
Succinylornithine transaminase | 2-Oxoglutarate + N2-Succinyl-L-ornithine => L-glutamate + N2-Succinyl-L-glutamate 5-semialdehyde | cytosol | 2.6.1.81 | Citrobacter_amalonaticus_FDAARGOS_122__.RAST.CDS.3795 | -
Succinylglutamic semialdehyde dehydrogenase | H2O + NAD+ + N2-Succinyl-L-glutamate 5-semialdehyde => 2 H+ + NADH + N2-Succinyl-L-glutamate | cytosol | 1.2.1.71 | Citrobacter_amalonaticus_FDAARGOS_122__.RAST.CDS.3797 | -
Succinylglutamate desuccinylase | H2O + N2-Succinyl-L-glutamate => L-glutamate + Succinate | cytosol | 3.5.1.96 | Citrobacter_amalonaticus_FDAARGOS_122__.RAST.CDS.3799 | -
Carbamate kinase | ATP + CO2 + Ammonium <=> ADP + Carbamoyl phosphate + 2 H+ | cytosol | 2.7.2.2 | Citrobacter_amalonaticus_FDAARGOS_122__.RAST.CDS.1605 or Citrobacter_amalonaticus_FDAARGOS_122__.RAST.CDS.1107 or Citrobacter_amalonaticus_FDAARGOS_122__.RAST.CDS.2484 | -
L-Erythro-4-Hydroxyglutamate:2-Oxoglutarate Aminotransferase | 2-Oxoglutarate + erythro-4-hydroxy-L-glutamate(1-) => 4-hydroxy-2-oxoglutarate(2-) + L-glutamate | cytosol | 2.6.1.1 | Citrobacter_amalonaticus_FDAARGOS_122__.RAST.CDS.2921 or Citrobacter_amalonaticus_FDAARGOS_122__.RAST.CDS.3423 | -
2-dehydro-3-deoxy-phosphogluconate aldolase | 4-hydroxy-2-oxoglutarate(2-) <=> glyoxylate + Pyruvate | cytosol | 4.1.2.14 | (Citrobacter_amalonaticus_FDAARGOS_122__.RAST.CDS.3516 or Citrobacter_amalonaticus_FDAARGOS_122__.RAST.CDS.4457) and (Citrobacter_amalonaticus_FDAARGOS_122__.RAST.CDS.1126 or Citrobacter_amalonaticus_FDAARGOS_122__.RAST.CDS.4457 or Citrobacter_amalonaticus_FDAARGOS_122__.RAST.CDS.1773 or Citrobacter_amalonaticus_FDAARGOS_122__.RAST.CDS.3516) | -
methylthioadenosine nucleosidase | 5-Methylthioadenosine + H2O => 5-Methylthio-D-ribose + Adenine | cytosol | 3.2.2.16 | Citrobacter_amalonaticus_FDAARGOS_122__.RAST.CDS.2656 and Citrobacter_amalonaticus_FDAARGOS_122__.RAST.CDS.2656 | -
5-methylthioribose kinase | 5-Methylthio-D-ribose + ATP => 5-Methylthio-5-deoxy-D-ribose 1-phosphate + ADP + H+ | cytosol | 2.7.1.100 | Citrobacter_amalonaticus_FDAARGOS_122__.RAST.CDS.2438 | -
5-Methylthioribose-1-Phosphate Isomerase | 5-Methylthio-5-deoxy-D-ribose 1-phosphate <=> 5-Methylthio-5-deoxy-D-ribulose 1-phosphate | cytosol | 5.3.1.23 | Citrobacter_amalonaticus_FDAARGOS_122__.RAST.CDS.2437 | -
L-ProlineNADP+ 5-oxidoreductase | NADP+ + L-proline <=> 1-Pyrroline-5-carboxylate + 2 H+ + NADPH | cytosol | 1.5.1.2 | Citrobacter_amalonaticus_FDAARGOS_122__.RAST.CDS.2831 | -
L-ProlineNAD+ 5-Oxidoreductase | NAD+ + L-proline => 1-Pyrroline-5-carboxylate + 2 H+ + NADH | cytosol | 1.5.1.2, 1.5.99.8 | Citrobacter_amalonaticus_FDAARGOS_122__.RAST.CDS.2831 | -
Proline Dehydrogenase | FAD + L-proline => 1-Pyrroline-5-carboxylate + FADH2 + H+ | cytosol | 1.5.-.-, 1.5.99.8 | Citrobacter_amalonaticus_FDAARGOS_122__.RAST.CDS.3547 | -
Proline dehydrogenase (trans-4-Hydroxy-L-proline) | trans-4-hydroxy-L-proline + FAD <=> L-1-Pyrroline-3-hydroxy-5-carboxylate + FADH2 + H+ | cytosol | 1.5.99.8 | Citrobacter_amalonaticus_FDAARGOS_122__.RAST.CDS.3547 | -
Glutathionylspermidine amidase | Glutathionylspermidine + H2O => Reduced glutathione + Spermidine | cytosol | 3.5.1.78 | Citrobacter_amalonaticus_FDAARGOS_122__.RAST.CDS.2433 | -
Glutathionylspermidine synthetase | ATP + Reduced glutathione + Spermidine => ADP + Glutathionylspermidine + H+ + phosphate | cytosol | 6.3.1.8 | Citrobacter_amalonaticus_FDAARGOS_122__.RAST.CDS.2433 | -
Spermidine acetyltransferase | Acetyl-CoA + Spermidine => N(1)-acetylspermidinium(2+) + CoA + H+ | cytosol | 2.3.1.57 | Citrobacter_amalonaticus_FDAARGOS_122__.RAST.CDS.3992 | -
Spermidine acetyltransferase (N8) | Acetyl-CoA + Spermidine => CoA + H+ + N(8)-acetylspermidinium(2+) | cytosol | 2.3.1.57, 2.6.1.29 | Citrobacter_amalonaticus_FDAARGOS_122__.RAST.CDS.3992 | -